# Stenotrophomonas sp. SAU14A_NAIMI4_5

Carbohydrate-active enzymes of this genome, by CAZy family (locus or protein name [GenBank protein]).
Taxonomy ID: 2072413
Lineage: cellular organisms; Bacteria; Pseudomonadati; Pseudomonadota; Gammaproteobacteria; Lysobacterales; Lysobacteraceae; Stenotrophomonas; Stenotrophomonas maltophilia group; unclassified Stenotrophomonas maltophilia group
Glycoside Hydrolases (GH) in 49 proteins; GlycosylTransferases (GT) in 41 proteins; Polysaccharide Lyases (PL) in 3 proteins; Carbohydrate Esterases (CE) in 7 proteins; Auxiliary Activitys (AA) in 1 proteins; Carbohydrate-Binding Modules (CBM) in 16 proteins

GH2
  C1925_09875 [AWH49434.1]
GH3
  C1925_02275 [AWH48069.1]
  C1925_15005 [AWH50368.1]
  C1925_12275 [AWH49871.1]
  C1925_18715 [AWH51050.1]
GH5
  C1925_06715 [AWH51524.1]
GH8
  C1925_03340 [AWH51483.1]
  C1925_03330 [AWH48263.1]
GH13
  C1925_11645 (TreY) [AWH49758.1]
  C1925_05970 [AWH48730.1]
  C1925_06005 [AWH48735.1]
GH15
  C1925_16095 [AWH51633.1]
  C1925_10860 [AWH49611.1]
GH18
  C1925_14155 [AWH50209.1]
GH19
  C1925_01590 [AWH51461.1]
GH20
  C1925_17530 [AWH50833.1]
GH23
  C1925_07745 [AWH49054.1]
  C1925_17460 [AWH50821.1]
  C1925_02615 [AWH48132.1]
GH23+CBM50
  C1925_14440 [AWH50261.1]
  C1925_05190 [AWH48587.1]
GH24
  C1925_04930 [AWH48548.1]
GH31+CBM32+CBM51
  C1925_19610 [AWH51215.1]
GH37
  C1925_06525 (TreA) [AWH48835.1]
GH43
  C1925_18135 [AWH50946.1]
GH43+CBM91
  C1925_00345 [AWH47722.1]
GH73
  C1925_10450 (FlgJ) [AWH49542.1]
GH77
  C1925_11650 [AWH49759.1]
GH92
  C1925_09850 [AWH51561.1]
  C1925_11545 [AWH49740.1]
  C1925_17145 [AWH50765.1]
  C1925_12885 [AWH49977.1]
GH97
  C1925_05990 [AWH48732.1]
GH102
  C1925_00800 (fragment) [AWH47805.1]
GH103
  C1925_20600 [AWH51394.1]
  C1925_17640 (MltB) [AWH50855.1]
GH109
  C1925_19600 [AWH51213.1]
GH144
  C1925_13500 [AWH50095.1]
GH186
  C1925_00465 [AWH47743.1]
GHnc
  C1925_03430 [AWH48280.1]
  C1925_03530 [AWH48299.1]
  C1925_17635 [AWH50854.1]
  C1925_05370 [AWH48617.1]
GT1
  C1925_20360 [AWH51349.1]
  C1925_05165 [AWH48583.1]
GT2
  C1925_20155 [AWH51311.1]
  C1925_20415 [AWH51359.1]
  C1925_15750 (PgaC) [AWH51630.1]
  C1925_05175 [AWH48585.1]
  C1925_13660 (PgaC) [AWH50121.1]
  C1925_18205 [AWH50958.1]
  C1925_18090 [AWH50938.1]
  C1925_03300 [AWH48258.1]
  C1925_15520 [AWH50459.1]
  C1925_03320 [AWH48261.1]
  C1925_03010 [AWH48205.1]
GT2+GTnc
  C1925_15735 [AWH50499.1]
GT4
  C1925_19585 [AWH51211.1]
  C1925_19580 [AWH51210.1]
  C1925_17130 [AWH50762.1]
  C1925_04685 [AWH48505.1]
  C1925_14315 [AWH50238.1]
GT5
  C1925_11665 [AWH51583.1]
GT9
  C1925_05230 [AWH48594.1]
GT19
  C1925_07200 [AWH48955.1]
GT20
  C1925_16100 (OtsA) [AWH50567.1]
GT28
  C1925_03675 (MurG) [AWH48323.1]
GT30
  C1925_17110 [AWH50758.1]
GT41
  C1925_04210 [AWH48420.1]
GT51
  C1925_16590 [AWH50658.1]
  C1925_15730 (MrcB) [AWH50498.1]
  C1925_15335 (PbpC) [AWH50426.1]
  C1925_15525 [AWH50460.1]
GT119
  C1925_03670 (FtsW) [AWH48322.1]
  C1925_17650 [AWH50857.1]
  C1925_17645 [AWH50856.1]
GT121
  C1925_18210 [AWH51656.1]
  C1925_17125 [AWH50761.1]
GT128
  C1925_19570 [AWH51208.1]
GTnc
  C1925_11170 [AWH49668.1]
  C1925_03295 [AWH48257.1]
GTnc+GT4
  C1925_03020 [AWH48207.1]
PL6
  C1925_15615 [AWH50476.1]
PL10
  C1925_00340 (PelA) [AWH51444.1]
PL17
  C1925_15620 [AWH50477.1]
CE4+GH153
  C1925_13655 (PgaB) [AWH50120.1]
CE8
  C1925_17885 [AWH50901.1]
CE9
  C1925_19635 (NagA) [AWH51219.1]
  C1925_17500 (NagA) [AWH50828.1]
CE11
  C1925_03705 [AWH48329.1]
CE12
  C1925_00305 [AWH47716.1]
  C1925_00365 [AWH47726.1]
AA10+CBM73
  C1925_19955 [AWH51275.1]
CBM12+GH18
  C1925_03215 [AWH48242.1]
CBM32
  C1925_13480 [AWH50091.1]
CBM48+GH13
  C1925_11635 (GlgX) [AWH49756.1]
  C1925_11655 (TreZ) [AWH49760.1]
  C1925_10880 (GlgX) [AWH49615.1]
CBM50
  C1925_18790 [AWH51063.1]
  C1925_18235 [AWH50963.1]
  C1925_08290 [AWH49149.1]
  C1925_14750 [AWH50320.1]
CBMnc+GH13
  C1925_11660 [AWH49761.1]